Fat4
Organism: Rattus norvegicus

Receptors in cell-cell communication lists:
Dchs1 (Protocadherin-16): listed by ConnectomeDB2025; inferred from the human pair; PMID 21303848, 24056717, 28826487